L-valine biosynthesis in Geomicrobium halophilum

Class: Amino-acid biosynthesis. Proteins placed by automatic annotation (unreviewed entries).

Sub-pathway: L-valine from pyruvate
Step 1 of 4: acetolactate synthase (EC 2.2.1.6). Genes: HNR44_000266 (A0A841PHE8), HNR44_000267 (A0A841PZS4)
  2 pyruvate + H(+) = (2S)-2-acetolactate + CO2 [RHEA:25249]
Step 2 of 4: ketol-acid reductoisomerase (NADP(+)) (EC 1.1.1.86); ketol-acid reductoisomerase [NAD(P)(+)] (EC 1.1.1.383). Genes: ilvC (HNR44_000268, A0A841PHV0)
  (2R)-2,3-dihydroxy-3-methylbutanoate + NADP(+) = (2S)-2-acetolactate + NADPH + H(+) [RHEA:22068]
  (2R,3R)-2,3-dihydroxy-3-methylpentanoate + NADP(+) = (S)-2-ethyl-2-hydroxy-3-oxobutanoate + NADPH + H(+) [RHEA:13493]
Step 3 of 4: dihydroxy-acid dehydratase (EC 4.2.1.9). Genes: ilvD (HNR44_002727, A0A841PPI0)
  (2R)-2,3-dihydroxy-3-methylbutanoate = 3-methyl-2-oxobutanoate + H2O [RHEA:24809]
  (2R,3R)-2,3-dihydroxy-3-methylpentanoate = (S)-3-methyl-2-oxopentanoate + H2O [RHEA:27694]
Step 4 of 4: branched-chain-amino-acid transaminase (EC 2.6.1.42). Genes: ilvE (HNR44_000265, A0A841PM65), HNR44_002266 (A0A841PZD5)
  L-isoleucine + 2-oxoglutarate = (S)-3-methyl-2-oxopentanoate + L-glutamate [RHEA:24801]
  L-valine + 2-oxoglutarate = 3-methyl-2-oxobutanoate + L-glutamate [RHEA:24813]
  L-leucine + 2-oxoglutarate = 4-methyl-2-oxopentanoate + L-glutamate [RHEA:18321]
